Pathway: O-Antigen nucleotide sugar biosynthesis - Campylobacter hominis
KEGG pathway cha00541
Organism: Campylobacter hominis (Prokaryotes > Bacteria > Campylobacterota > Campylobacter)
Derived from the reference map by orthology, which does not show that the pathway is active here.
Class: Metabolism > Glycan biosynthesis and metabolism

## CMP-KDO biosynthesis, ribulose-5P => CMP-KDO (module M00063, complete in this genome)
Step 1: D-Ribulose 5-phosphate <=> D-Arabinose 5-phosphate. D-Arabinose 5-phosphate <=> D-Ribulose 5-phosphate (R01530, EC 5.3.1.13). Catalysed by arabinose-5-phosphate isomerase: kpsF (CHAB381_1749).
Step 2: D-Arabinose 5-phosphate => 3-Deoxy-D-manno-octulosonate 8-phosphate. 3-Deoxy-D-manno-octulosonate 8-phosphate + Orthophosphate <=> Phosphoenolpyruvate + D-Arabinose 5-phosphate + H2O (R03254, EC 2.5.1.55). Catalysed by 2-dehydro-3-deoxyphosphooctonate aldolase (KDO 8-P synthase): kdsA (CHAB381_0055).
Step 3: 3-Deoxy-D-manno-octulosonate 8-phosphate => 3-Deoxy-D-manno-octulosonate. 3-Deoxy-D-manno-octulosonate 8-phosphate + H2O <=> 3-Deoxy-D-manno-octulosonate + Orthophosphate (R03350, EC 3.1.3.45). Catalysed by 3-deoxy-D-manno-octulosonate 8-phosphate phosphatase (KDO 8-P phosphatase): CHAB381_0303.
Step 4: 3-Deoxy-D-manno-octulosonate => CMP-3-deoxy-D-manno-octulosonate. CTP + 3-Deoxy-D-manno-octulosonate <=> Diphosphate + CMP-3-deoxy-D-manno-octulosonate (R03351, EC 2.7.7.38). Catalysed by 3-deoxy-manno-octulosonate cytidylyltransferase (CMP-KDO synthetase): kdsB (CHAB381_1019).

## UDP-BacNAc4NAc biosynthesis, UDP-GlcNAc => UDP-BacNAc4NAc (module M01010, complete in this genome)
Step 1: UDP-N-acetyl-alpha-D-glucosamine => UDP-2-acetamido-4-dehydro-2,6-dideoxyglucose. UDP-N-acetyl-alpha-D-glucosamine <=> UDP-2-acetamido-4-dehydro-2,6-dideoxyglucose + H2O (R10266, EC 4.2.1.135). Catalysed by UDP-N-acetylglucosamine 4,6-dehydratase: CHAB381_0760, CHAB381_0949.
Step 2: UDP-2-acetamido-4-dehydro-2,6-dideoxyglucose => UDP-2-acetamido-4-amino-2,4,6-trideoxy-alpha-D-glucose. UDP-2-acetamido-4-amino-2,4,6-trideoxy-alpha-D-glucose + 2-Oxoglutarate <=> UDP-2-acetamido-4-dehydro-2,6-dideoxyglucose + L-Glutamate (R04529, EC 2.6.1.34). Catalysed by UDP-N-acetylbacillosamine transaminase: CHAB381_0950.
Step 3: UDP-2-acetamido-4-amino-2,4,6-trideoxy-alpha-D-glucose => UDP-N,N'-diacetylbacillosamine. UDP-2-acetamido-4-amino-2,4,6-trideoxy-alpha-D-glucose + Acetyl-CoA <=> UDP-N,N'-diacetylbacillosamine + CoA (R10099, EC 2.3.1.203). Catalysed by UDP-N-acetylbacillosamine N-acetyltransferase: CHAB381_0951.

## UDP-ManNAcA biosynthesis, UDP-GlcNAc => UDP-ManNAcA (module M01014, complete in this genome)
Step 1: UDP-N-acetyl-alpha-D-glucosamine <=> UDP-N-acetyl-D-mannosamine (R00420, EC 5.1.3.14). Catalysed by UDP-N-acetylglucosamine 2-epimerase (non-hydrolysing): CHAB381_1479.
Step 2: UDP-N-acetyl-D-mannosamine => UDP-N-acetyl-D-mannosaminouronate. UDP-N-acetyl-D-mannosamine + 2 NAD+ + H2O <=> UDP-N-acetyl-D-mannosaminouronate + 2 NADH + 2 H+ (R03317, EC 1.1.1.336). Catalysed by UDP-N-acetyl-D-mannosaminuronic acid dehydrogenase: CHAB381_1478.

## UDP-GalNAcA biosynthesis, UDP-GlcNAc => UDP-GalNAcA (module M01036, partly present)
Step 1: UDP-N-acetyl-alpha-D-glucosamine => UDP-N-acetyl-2-amino-2-deoxy-D-glucuronate. UDP-N-acetyl-alpha-D-glucosamine + 2 NAD+ + H2O <=> UDP-N-acetyl-2-amino-2-deoxy-D-glucuronate + 2 NADH + 2 H+ (R00421, EC 1.1.1.136). Catalysed by UDP-N-acetyl-D-glucosamine/UDP-N-acetyl-D-galactosamine dehydrogenase: CHAB381_0666.
Step 2: UDP-N-acetyl-2-amino-2-deoxy-D-glucuronate <=> UDP-N-acetyl-D-galactosaminuronic acid. Reaction R08706. No gene is listed for this step.
Step 3: From the substrate of step 1: UDP-N-acetyl-alpha-D-glucosamine => UDP-N-acetyl-D-galactosamine. Reaction R00418. No gene is listed for this step.
Step 4: UDP-N-acetyl-D-galactosamine => UDP-N-acetyl-D-galactosaminuronic acid. UDP-N-acetyl-D-galactosamine + 2 NAD+ + H2O <=> UDP-N-acetyl-D-galactosaminuronic acid + 2 NADH + 2 H+ (R06894, EC 1.1.1.-). Catalysed by UDP-N-acetyl-D-glucosamine/UDP-N-acetyl-D-galactosamine dehydrogenase: CHAB381_0666.

## Further reactions
- D-Glucose 1-phosphate <=> UDP-glucose. UTP + D-Glucose 1-phosphate <=> Diphosphate + UDP-glucose (R00289, EC 2.7.7.9). Catalysed by UTP--glucose-1-phosphate uridylyltransferase: galU (CHAB381_0523).
- N-Acetyl-alpha-D-glucosamine 1-phosphate => UDP-N-acetyl-alpha-D-glucosamine. UTP + N-Acetyl-alpha-D-glucosamine 1-phosphate <=> Diphosphate + UDP-N-acetyl-alpha-D-glucosamine (R00416, EC 2.7.7.23). Catalysed by bifunctional UDP-N-acetylglucosamine pyrophosphorylase / glucosamine-1-phosphate N-acetyltransferase: glmU (CHAB381_0968).

## Modules complete in this genome
- CMP-KDO biosynthesis, ribulose-5P => CMP-KDO (M00063)
- UDP-BacNAc4NAc biosynthesis, UDP-GlcNAc => UDP-BacNAc4NAc (M01010)
- UDP-ManNAcA biosynthesis, UDP-GlcNAc => UDP-ManNAcA (M01014)
